Path2Models BMID000000142311: Reactions with no subsystem
Organism: Francisella noatunensis subsp. orientalis (strain Toba 04)
11 reactions and 18 genes.

reaction | equation | compartment | EC | gene rule | PMID
MNXR56677_i: succinate:acceptor oxidoreductase | AH2 + fumarate(2-) <-> succinate(2-) + an oxidized electron acceptor | intracellular | 1.3.99.1 | OOM_0567 or OOM_0568 or OOM_0569 or OOM_0570 | -
MNXR1171_i: citrate oxaloacetate-lyase (forming acetate from the pro-S carboxymethyl group of citrate) | citrate <-> acetate + oxaloacetate | intracellular | 4.1.3.6 | OOM_1389 or OOM_0566 | -
MNXR56370_i: 2-Acetolactate pyruvate-lyase (carboxylating) | pyruvate + 2-Hydroxyethyl-ThPP <-> H(+) + 2-acetyllactate + Thiamine diphosphate | intracellular | 2.2.1.6 | OOM_1339 | -
MNXR4427_i: methanol:hydrogen-peroxide oxidoreductase | 2 H2O + formaldehyde <-> methanol + hydrogen peroxide | intracellular | 1.11.1.21, 1.11.1.6, 1.11.1.7 | OOM_1206 | -
MNXR4132_i: pyruvate:NAD+ 2-oxidoreductase (CoA-acetylating) | CoA + pyruvate + NAD(+) <-> NADH(2-) + CO(2) + acetyl-CoA(4-) | intracellular | 1.2.1.-, 1.2.1.51, 1.2.4.1, 1.8.1.4, 2.3.1.12 | OOM_0731 or OOM_0732 or OOM_0733 | -
MNXR48676_i: Acetyl-CoA:carbon-dioxide ligase (ADP-forming) | acetyl-CoA(4-) + Carboxybiotin-carboxyl-carrier protein <-> malonyl-CoA(5-) + Holo-[carboxylase] | intracellular | 6.4.1.2 | OOM_0262 or OOM_0718 or OOM_1141 or OOM_1142 | -
MNXR48675_i: biotin-carboxyl-carrier-protein:carbon-dioxide ligase (ADP-forming) | ATP + bicarbonate + Holo-[carboxylase] <-> Carboxybiotin-carboxyl-carrier protein + ADP + phosphate | intracellular | 6.3.4.14 | OOM_1142 or OOM_0262 or OOM_0718 or OOM_1141 | -
MNXR595_i: 2-Oxoglutarate dehydrogenase complex | CoA + 2-oxoglutarate + NAD(+) <-> NADH(2-) + CO(2) + succinyl-CoA(5-) | intracellular | 1.2.1.52, 1.2.4.2, 1.8.1.4, 2.3.1.61 | OOM_0571 or OOM_0572 or OOM_0733 | -
MNXR48458_i: 2-oxoglutarate:[dihydrolipoyllysine-residue succinyltransferase]-lipoyllysine 2-oxidoreductase (decarboxylating, acceptor-succinylating) | 2 H(+) + 2-oxoglutarate + Enzyme N6-(lipoyl)lysine <-> CO(2) + [Dihydrolipoyllysine-residue succinyltransferase] S-succinyldihydrolipoyllysine | intracellular | 1.2.4.2 | OOM_0571 or OOM_0572 or OOM_0733 | -
MNXR6217_i: 3-isopropylmalate dehydratase | (2S)-2-isopropylmalate(2-) <-> (2R,3S)-3-isopropylmalate(2-) | intracellular | 4.2.1.33 | OOM_0038 | -
BIOMASS_REACTION | glycine + L-tyrosine zwitterion + L-aspartate(1-) + L-lysinium(1+) + L-threonine zwitterion + L-isoleucine zwitterion + L-leucine zwitterion + L-valine zwitterion + L-argininium(1+) + L-asparagine zwitterion + glutamate(1-) + L-glutamine zwitterion + L-proline + L-histidine zwitterion + L-alanine zwitterion + L-serine + L-cysteine zwitterion + L-methionine zwitterion + L-phenylalanine + L-tryptophan zwitterion + AMP + GMP(3-) + CMP + UMP(2-) + dAMP + dGMP(2-) + dCMP(2-) + dTMP + glycogen + ATP -> ADP + phosphate + biomass | biomass | - | - | -